Clusters of the STRING functional association network
Organism: Trifolium pratense

Mixed, incl. Protein of unknown function DUF1644, and Ubiquitin-2 like Rad60 SUMO-like: L195_g051630, L195_g052552, L195_g053030, L195_g054138, L195_g028336, L195_g031460, L195_g035625, L195_g038405, L195_g019049, L195_g021233, L195_g026795, L195_g001296, L195_g006710, L195_g013229, L195_g013564
Mixed, incl. Ubiquitin-2 like Rad60 SUMO-like, and Drought induced 19 protein (Di19), zinc-binding: L195_g051630, L195_g052552, L195_g053030, L195_g035625, L195_g038405, L195_g021233, L195_g026795, L195_g001296, L195_g006710, L195_g013229
Mixed, incl. Ubiquitin-2 like Rad60 SUMO-like, and P21-Rho-binding domain: L195_g052552, L195_g053030, L195_g038405, L195_g006710, L195_g013229
Mixed, incl. C2H2-type zinc-finger protein AZF1/2/3-like, and Protein of unknown function (DUF1644): L195_g054138, L195_g028336, L195_g031460, L195_g019049, L195_g013564
Mixed, incl. Circadian regulation of translation, and CCAAT/enhancer-binding protein C/EBP: L195_g058511, L195_g051935, L195_g038122, L195_g043222, L195_g006502, L195_g013282
Mixed, incl. AWPM-19-like, and Seed maturation protein: L195_g027155, L195_g035746, L195_g035831, L195_g036019, L195_g038496, L195_g038769, L195_g039772, L195_g043909, L195_g047035, L195_g017201, L195_g000087, L195_g004915, L195_g010287, L195_g011108
Mixed, incl. AWPM-19-like, and Seed maturation protein: L195_g027155, L195_g035746, L195_g038496, L195_g038769, L195_g039772, L195_g000087
Mixed, incl. AWPM-19-like, and AtDRB-like, first double-stranded RNA binding domain, plant: L195_g035831, L195_g036019, L195_g047035, L195_g004915, L195_g011108
Mixed, incl. DCD domain-containing protein NRP-like, and EamA domain: L195_g032718, L195_g039454, L195_g041103, L195_g024997, L195_g005852
Mixed, incl. C2H2-type zinc-finger protein AZF1/2/3-like, and BZR family: L195_g049333, L195_g032159, L195_g047660, L195_g010427, L195_g012734, BES1-2
pre-mRNA 3-splice site binding, and RNA recognition motif. (a.k.a. RRM, RBD, or RNP domain): L195_g049222, L195_g050705, L195_g052445, L195_g032670, L195_g046428
Mostly uncharacterized, incl. Protein of unknown function DUF1644, and PAM2-containing protein CID1/CID2: L195_g050221, L195_g059830, L195_g032752, L195_g033029, L195_g033970, L195_g041272, L195_g044154, L195_g023975, L195_g015272, L195_g015632, L195_g017663, L195_g017946, L195_g020573, L195_g001528, L195_g004100, L195_g005339, L195_g007603, L195_g008106, L195_g010199, L195_g011206, L195_g013271, L195_g013623, L195_g013789
Mixed, incl. Protein of unknown function DUF1644, and PAM2-containing protein CID1/CID2: L195_g059830, L195_g033029, L195_g033970, L195_g041272, L195_g044154, L195_g023975, L195_g015272, L195_g017663, L195_g001528, L195_g004100, L195_g011206, L195_g013271, L195_g013789
Mixed, incl. Protein of unknown function DUF1644, and Preprophase band: L195_g033029, L195_g033970, L195_g044154, L195_g015272, L195_g013271, L195_g013789
Mixed, incl. Stress-induced protein Di19, C-terminal, and Protein WVD2-like 5/6: L195_g050221, L195_g032752, L195_g015632, L195_g017946, L195_g020573, L195_g005339, L195_g007603, L195_g008106, L195_g010199, L195_g013623
Mixed, incl. Protein WVD2-like 5/6, and Tudor-like domain present in plant sequences.: L195_g050221, L195_g020573, L195_g005339, L195_g008106, L195_g013623
Mixed, incl. CSC1/OSCA1-like, N-terminal transmembrane domain, and PDDEXK-like family of unknown function: L195_g033174, L195_g019050, L195_g020120, L195_g006446, L195_g008909
Mixed, incl. DNA (cytosine-5)-methyltransferase 1, replication foci domain, and Protein of unknown function DUF716: L195_g048309, L195_g048484, L195_g048539, L195_g048818, L195_g049323, L195_g049381, L195_g060859, L195_g053580, L195_g055465, L195_g057621, L195_g027467, L195_g029347, L195_g042368, L195_g044297, L195_g025342
Mixed, incl. LysM and putative peptidoglycan-binding domain-containing protein 1-4, and BAH domain: L195_g048484, L195_g048818, L195_g060859, L195_g029347, L195_g025342
DNA (cytosine-5)-methyltransferase 1, replication foci domain, and TLC domain: L195_g048309, L195_g048539, L195_g049323, L195_g049381, L195_g055465, L195_g057621
Proton export across plasma membrane, and Regulation of mitochondrion organization: L195_g049838, L195_g062602, L195_g062954, L195_g047318, L195_g047910
Mixed, incl. Cyclin-dependent kinase inhibitor, and Sugar efflux transporter for intercellular exchange: L195_g044774, L195_g015767, L195_g016299, L195_g016756, L195_g024205, L195_g025609
Mixed, incl. WAT1-related protein, and Mediator of RNA polymerase II transcription subunit 33A/B: L195_g048851, L195_g028345, L195_g029277, L195_g030672, L195_g032229, L195_g032796, L195_g033252, L195_g033702, L195_g037875, L195_g045422, L195_g045787, L195_g017141, L195_g018707, L195_g019733, L195_g024686, L195_g024704, L195_g024941, L195_g001685, L195_g002157, L195_g002730, peroxidase-30, L195_g003452, L195_g006395, L195_g011869, L195_g012312
Mixed, incl. Mediator of RNA polymerase II transcription subunit 33A/B, and IPT domain: L195_g028345, L195_g029277, L195_g033702, L195_g017141, L195_g018707, L195_g024941, L195_g001685, L195_g002157, L195_g002730, peroxidase-30, L195_g003452, L195_g006395, L195_g011869
Mixed, incl. Non-membrane spanning protein tyrosine kinase activity, and Cyclin, N-terminal domain: L195_g029277, L195_g018707, L195_g024941, peroxidase-30, L195_g011869
IPT domain, and Mediator of RNA polymerase II transcription subunit 33A/B: L195_g028345, L195_g017141, L195_g001685, L195_g002157, L195_g006395
Mixed, incl. WAT1-related protein, and SRC2/BAP, C2 domain: L195_g048851, L195_g030672, L195_g032229, L195_g032796, L195_g033252, L195_g037875, L195_g045422, L195_g045787, L195_g019733, L195_g024686, L195_g024704, L195_g012312
EamA domain, and Phytocyanin: L195_g048851, L195_g032229, L195_g032796, L195_g033252, L195_g045422, L195_g045787
Mixed, incl. DNA (cytosine-5)-methyltransferase 1, replication foci domain, and QUIRKY-like, third C2 domain: L195_g053792, L195_g062961, L195_g057211, L195_g027258, L195_g030628, L195_g031775, L195_g032081, L195_g014953, L195_g018882, L195_g001851, L195_g002989
DNA (cytosine-5)-methyltransferase 1, replication foci domain, and NLS-bearing protein import into nucleus: L195_g053792, L195_g062961, L195_g027258, L195_g030628, L195_g014953
Mixed, incl. Etioplast, and Domain of unknown function DUF4057: L195_g055775, L195_g029352, L195_g039974, L195_g040026, L195_g040205, L195_g041660, L195_g042309, L195_g019313, L195_g020235, L195_g021066, L195_g025610, L195_g026309
Etioplast, and Domain of unknown function DUF4057: L195_g029352, L195_g039974, L195_g040026, L195_g042309, L195_g026309
Mixed, incl. Protein of unknown function DUF789, and PDDEXK-like family of unknown function: L195_g053102, L195_g027727, L195_g031699, L195_g031930, L195_g015725, L195_g017875, L195_g019026, peroxidase-26, L195_g019714, L195_g025723, L195_g002388, L195_g002958, L195_g010715
Mixed, incl. Cellular response to hexose stimulus, and Carpel morphogenesis: L195_g053102, L195_g031699, L195_g019026, L195_g025723, L195_g002388, L195_g002958, L195_g010715
Mixed, incl. Membrane transport protein, and Germin: L195_g050908, L195_g052645, L195_g057328, L195_g057712, patellin-5, L195_g027874, L195_g029754, L195_g029928, L195_g030963, L195_g034486, L195_g035138, L195_g035238, L195_g039231, L195_g039710, L195_g043872, L195_g045737, L195_g018685, L195_g014413, L195_g019580, L195_g023577, L195_g026213, L195_g001053
Mixed, incl. Protein PIN-LIKES 2/6, and MEI2-like, RNA recognition motif 1: patellin-5, L195_g029754, L195_g029928, L195_g034486, L195_g035138, L195_g035238, L195_g039231, L195_g018685, L195_g014413, L195_g019580, L195_g023577, L195_g001053
Protein PIN-LIKES 2/6, and Auxin efflux transmembrane transporter activity: L195_g034486, L195_g035138, L195_g035238, L195_g039231, L195_g023577
Germin, and Membrane transport protein: L195_g050908, L195_g057712, L195_g030963, L195_g039710, L195_g043872, L195_g026213
Mostly uncharacterized, incl. Recognition of pollen, and Regulation of defense response to oomycetes: L195_g047938, L195_g062002, L195_g062337, L195_g028694, L195_g031159, L195_g031427, L195_g031533, L195_g035207, L195_g036937, L195_g043184, L195_g043526, L195_g047179, L195_g014968, L195_g020418, L195_g022275, L195_g023117, L195_g025145, L195_g025534, L195_g010742
Mixed, incl. Regulation of defense response to oomycetes, and Recognition of pollen: L195_g047938, L195_g062337, L195_g028694, L195_g031159, L195_g031427, L195_g035207, L195_g036937, L195_g043184, L195_g022275, L195_g025145, L195_g010742
